Murein Biosynthesis in Maritimibacter alkaliphilus HTCC2654
Subsystem of EMBL GEMs Maritimibacter alkaliphilus HTCC2654, a genome-scale metabolic model of Maritimibacter alkaliphilus HTCC2654. It holds 11 reactions and 10 genes.
The model file names no subsystems; reactions are grouped by the subsystem or pathway that their identifiers have in BiGG, VMH, KEGG or MetaCyc, so a group may be only a fragment of its pathway.

1. Murein D,D-carboxypeptidase (murein5p3p) (periplasm) (MDDCP5pp), EC 3.4.16.4
   H2O + Two linked disacharide pentapeptide and tripeptide murein units (uncrosslinked, middle of chain) -> D-Alanine + Two linked disacharide tetrapeptide and tripeptide murein units (uncrosslinked, middle of chain)  (periplasm)
   Genes: WP_008329690.1 or WP_008330149.1 or WP_050771953.1

2. Murein polymerizing transglycosylase (MPTG)
   2 Undecaprenyl-diphospho-N-acetylmuramoyl-(N-acetylglucosamine)-L-ala-D-glu-meso-2,6-diaminopimeloyl-D-ala-D-ala [cytosol] -> 2 H+ [cytosol] + 2 Undecaprenyl diphosphate [cytosol] + Two linked disacharide pentapeptide murein units (uncrosslinked, middle of chain) [periplasm]
   Genes: WP_008327721.1 or WP_008328730.1 or WP_008331868.1 or WP_008334486.1 or (WP_008330687.1 and WP_008331868.1)

3. Murein crosslinking transpeptidase 1A:(A2pm->D-ala) (periplasm) (MCTP1App)
   Two linked disacharide pentapeptide murein units (uncrosslinked, middle of chain) -> D-Alanine + Two disacharide linked murein units, pentapeptide crosslinked tetrapeptide (A2pm->D-ala) (middle of chain)  (periplasm)
   Genes: WP_008327721.1 or WP_008334316.1

4. Murein D,D-carboxypeptidase (murein5px4p) (periplasm) (MDDCP1pp), EC 3.4.16.4
   H2O + Two disacharide linked murein units, pentapeptide crosslinked tetrapeptide (A2pm->D-ala) (middle of chain) -> D-Alanine + Two disacharide linked murein units, tetrapeptide corsslinked tetrapeptide (A2pm->D-ala) (middle of chain)  (periplasm)
   Genes: WP_008329690.1 or WP_008330149.1 or WP_050771953.1

5. Murein crosslinking transpeptidase 1B:(A2pm->A2pm) (periplasm) (MCTP1Bpp)
   Two linked disacharide pentapeptide murein units (uncrosslinked, middle of chain) -> D-Alanyl-D-alanine + Two disacharide linked murein units, pentapeptide corsslinked tripeptide (A2pm->A2pm) (middle of chain)  (periplasm)
   Genes: WP_008334316.1

6. Murein L,D-carboxypeptidase (murein5px3p) (periplasm) (MLDCP3App), EC 3.4.17.13
   H2O + Two disacharide linked murein units, pentapeptide corsslinked tripeptide (A2pm->A2pm) (middle of chain) -> D-Alanyl-D-alanine + Two disacharide linked murein units, tripeptide crosslinked tripeptide (A2pm->A2pm) (middle of chain)  (periplasm)

7. Murein D,D-carboxypeptidase (murein5p5p) (periplasm) (MDDCP3pp), EC 3.4.16.4
   H2O + Two linked disacharide pentapeptide murein units (uncrosslinked, middle of chain) -> D-Alanine + Two linked disacharide pentapeptide and tetrapeptide murein units (uncrosslinked, middle of chain)  (periplasm)
   Genes: WP_008329690.1 or WP_008330149.1 or WP_050771953.1

8. Murein D,D-carboxypeptidase (murein5p4p) (periplasm) (MDDCP4pp), EC 3.4.16.4
   H2O + Two linked disacharide pentapeptide and tetrapeptide murein units (uncrosslinked, middle of chain) -> D-Alanine + Two linked disacharide tetrapeptide murein units (uncrosslinked, middle of chain)  (periplasm)
   Genes: WP_008329690.1 or WP_008330149.1 or WP_050771953.1

9. Murein polymerizing transglycosylase 2 (three linked units) (MPTG2)
   Undecaprenyl-diphospho-N-acetylmuramoyl-(N-acetylglucosamine)-L-ala-D-glu-meso-2,6-diaminopimeloyl-D-ala-D-ala [cytosol] + Two linked disacharide pentapeptide murein units (uncrosslinked, middle of chain) [periplasm] -> H+ [cytosol] + Undecaprenyl diphosphate [cytosol] + Three linked disacharide pentapeptide murein units (uncrosslinked, middle of chain) [periplasm]
   Genes: WP_008331868.1 or WP_040885018.1 or (WP_008330687.1 and WP_008331868.1)

10. Murein crosslinking transpeptidase 1A:(A2pm->D-ala) (periplasm) (MCTP2App)
   Three linked disacharide pentapeptide murein units (uncrosslinked, middle of chain) -> 2 D-Alanine + Three disacharide linked murein units (pentapeptide crosslinked tetrapeptide (A2pm->D-ala) tetrapeptide corsslinked tetrapeptide (A2pm->D-ala)) (middle of chain)  (periplasm)
   Genes: WP_008327721.1 or WP_008334316.1

11. Murein D,D-carboxypeptidase (murein5px4px4p) (periplasm) (MDDCP2pp), EC 3.4.16.4
   H2O + Three disacharide linked murein units (pentapeptide crosslinked tetrapeptide (A2pm->D-ala) tetrapeptide corsslinked tetrapeptide (A2pm->D-ala)) (middle of chain) -> D-Alanine + Three disacharide linked murein units (tetrapeptide crosslinked tetrapeptide (A2pm->D-ala) & tetrapeptide corsslinked tetrapeptide (A2pm->D-ala)) (middle of chain)  (periplasm)
   Genes: WP_008329690.1 or WP_008330149.1 or WP_050771953.1